Ligand: AGAL1
Organism: Arabidopsis thaliana
Protein name: Alpha-galactosidase 1

Receptors in cell-cell communication lists:
- AT4G25830: listed by PlantPhoneDB; from STRING
- CDC48: listed by PlantPhoneDB; from STRING
- HEXO2 (Beta-hexosaminidase 2): listed by PlantPhoneDB; from STRING
- HEXO3 (Beta-hexosaminidase 3): listed by PlantPhoneDB; from STRING